UDP-N-acetyl-alpha-D-glucosamine biosynthesis in Drosophila persimilis

Class: Nucleotide-sugar biosynthesis. Proteins placed by automatic annotation (unreviewed entries).

Sub-pathway: N-acetyl-alpha-D-glucosamine 1-phosphate from alpha-D-glucosamine 6-phosphate (route I)
Step 1 of 2: glucosamine-phosphate N-acetyltransferase (EC 2.3.1.4). Genes: Dper\GL13913 (Dper_GL13913, B4GPN6)
  D-glucosamine 6-phosphate + acetyl-CoA = N-acetyl-D-glucosamine 6-phosphate + CoA + H(+) [RHEA:10292]
Step 2 of 2: phosphoacetylglucosamine mutase (EC 5.4.2.3). Genes: Dper\GL24942 (Dper_GL24942, B4GRG5)
  N-acetyl-alpha-D-glucosamine 1-phosphate = N-acetyl-D-glucosamine 6-phosphate [RHEA:23804]

Sub-pathway: alpha-D-glucosamine 6-phosphate from D-fructose 6-phosphate
Step 1 of 1: glutamine--fructose-6-phosphate transaminase (isomerizing) (EC 2.6.1.16). Genes: Dper\GL23864 (Dper_GL23864, B4G5Y5), Dper\GL12297 (Dper_GL12297, B4GM84)
  D-fructose 6-phosphate + L-glutamine = D-glucosamine 6-phosphate + L-glutamate [RHEA:13237]
